Organism: Arthrobacter psychrolactophilus. Proteins placed by automatic annotation (unreviewed entries).

Other members. Genes: pgsA (CVS30_15610, A0A2V5JDT8), CVS30_10990 (A0A2V5JFH0)

Pathway: phospholipid metabolism (lipid metabolism) in Arthrobacter psychrolactophilus.
